# Folate biosynthesis - Thermaerobacter marianensis
KEGG pathway tmr00790
Organism: Thermaerobacter marianensis (Prokaryotes > Bacteria > Clostridia > Thermaerobacter)
The steps and any description are KEGG's general ones. This genome's genes are matched to them by orthology.
Class: Metabolism > Metabolism of cofactors and vitamins

Molybdenum cofactor biosynthesis, GTP => molybdenum cofactor (module M00880, partly present):
1) GTP => (8S)-3',8-Cyclo-7,8-dihydroguanosine 5'-triphosphate. GTP + S-Adenosyl-L-methionine + Reduced acceptor <=> (8S)-3',8-Cyclo-7,8-dihydroguanosine 5'-triphosphate + 5'-Deoxyadenosine + L-Methionine + Acceptor (R09394, EC 4.1.99.22). Catalysed by GTP 3',8-cyclase: Tmar_1413.
2) (8S)-3',8-Cyclo-7,8-dihydroguanosine 5'-triphosphate => Precursor Z. (8S)-3',8-Cyclo-7,8-dihydroguanosine 5'-triphosphate + H2O <=> Precursor Z + Diphosphate (R11372, EC 4.6.1.17). Catalysed by cyclic pyranopterin monophosphate synthase: Tmar_0276.
3) Precursor Z => Molybdopterin. Precursor Z + 2 Thiocarboxy-[sulfur-carrier protein] <=> Molybdopterin + 2 Sulfur-carrier protein (R09395, EC 2.8.1.12). Catalysed by MoaE-MoaD fusion protein: Tmar_2085.
4) Molybdopterin => Adenylated molybdopterin. Reaction R09726. No gene is listed for this step.
5) Adenylated molybdopterin => Molybdoenzyme molybdenum cofactor. Adenylated molybdopterin + Molybdate <=> Molybdoenzyme molybdenum cofactor + AMP + H2O (R09735, EC 2.10.1.1). Catalysed by molybdopterin molybdotransferase: Tmar_0275, Tmar_0622.

Further reactions:
  GTP => Formamidopyrimidine nucleoside triphosphate. GTP + H2O <=> Formamidopyrimidine nucleoside triphosphate (R00428, EC 3.5.4.16). Catalysed by GTP cyclohydrolase IA: Tmar_1394.
  Formamidopyrimidine nucleoside triphosphate => 2,5-Diaminopyrimidine nucleoside triphosphate. Formamidopyrimidine nucleoside triphosphate + H2O <=> 2,5-Diaminopyrimidine nucleoside triphosphate + Formate (R05046, EC 3.5.4.16). Catalysed by GTP cyclohydrolase IA: Tmar_1394.
  2,5-Diaminopyrimidine nucleoside triphosphate <=> 2,5-Diamino-6-(5'-triphosphoryl-3',4'-trihydroxy-2'-oxopentyl)-amino-4-oxopyrimidine (R05048, EC 3.5.4.16). Catalysed by GTP cyclohydrolase IA: Tmar_1394.
  2,5-Diamino-6-(5'-triphosphoryl-3',4'-trihydroxy-2'-oxopentyl)-amino-4-oxopyrimidine => 7,8-Dihydroneopterin 3'-triphosphate. 7,8-Dihydroneopterin 3'-triphosphate + H2O <=> 2,5-Diamino-6-(5'-triphosphoryl-3',4'-trihydroxy-2'-oxopentyl)-amino-4-oxopyrimidine (R04639, EC 3.5.4.16). Catalysed by GTP cyclohydrolase IA: Tmar_1394.
  6-(Hydroxymethyl)-7,8-dihydropterin => 6-Hydroxymethyl-7,8-dihydropterin diphosphate. ATP + 6-(Hydroxymethyl)-7,8-dihydropterin <=> AMP + 6-Hydroxymethyl-7,8-dihydropterin diphosphate (R03503, EC 2.7.6.3). Catalysed by 2-amino-4-hydroxy-6-hydroxymethyldihydropteridine diphosphokinase: Tmar_0139.
  6-(Hydroxymethyl)-7,8-dihydropterin => Dihydropteroate. 6-(Hydroxymethyl)-7,8-dihydropterin + 4-Aminobenzoate <=> Dihydropteroate + H2O (R03066, EC 2.5.1.15). Catalysed by dihydropteroate synthase: Tmar_0138, Tmar_0431.
  6-Hydroxymethyl-7,8-dihydropterin diphosphate => Dihydropteroate. 6-Hydroxymethyl-7,8-dihydropterin diphosphate + 4-Aminobenzoate <=> Diphosphate + Dihydropteroate (R03067, EC 2.5.1.15). Catalysed by dihydropteroate synthase: Tmar_0138, Tmar_0431.
  Dihydropteroate => Dihydrofolate. ATP + Dihydropteroate + L-Glutamate <=> ADP + Orthophosphate + Dihydrofolate (R02237, EC 6.3.2.12, 6.3.2.17). Catalysed by dihydrofolate synthase / folylpolyglutamate synthase: Tmar_0273.
  GTP => 2,5-Diamino-6-(5-phospho-D-ribosylamino)pyrimidin-4(3H)-one. GTP + 4 H2O <=> Formate + 2,5-Diamino-6-(5-phospho-D-ribosylamino)pyrimidin-4(3H)-one + 2 Orthophosphate (R00425, EC 3.5.4.25). Catalysed by 3,4-dihydroxy 2-butanone 4-phosphate synthase / GTP cyclohydrolase II: Tmar_1416.
  7-Cyano-7-carbaguanine => 7-Aminomethyl-7-carbaguanine. 7-Aminomethyl-7-carbaguanine + 2 NADP+ <=> 7-Cyano-7-carbaguanine + 2 NADPH + 2 H+ (R07605, EC 1.7.1.13). Catalysed by 7-cyano-7-deazaguanine reductase: Tmar_2124.
  Tetrahydrofolate <=> THF-L-glutamate. ATP + Tetrahydrofolate + L-Glutamate <=> ADP + Orthophosphate + THF-L-glutamate (R00942, EC 6.3.2.17). Catalysed by dihydrofolate synthase / folylpolyglutamate synthase: Tmar_0273.
  4a-Hydroxytetrahydrobiopterin => Dihydrobiopterin. 4a-Hydroxytetrahydrobiopterin <=> Dihydrobiopterin + H2O (R04734, EC 4.2.1.96). Catalysed by 4a-hydroxytetrahydrobiopterin dehydratase: Tmar_1440.
  Molybdoenzyme molybdenum cofactor => Guanylyl molybdenum cofactor. Molybdoenzyme molybdenum cofactor + GTP <=> Guanylyl molybdenum cofactor + Diphosphate (R11581, EC 2.7.7.77). Catalysed by molybdenum cofactor guanylyltransferase: Tmar_1460.
  THF-polyglutamate <=> THF-polyglutamate. ATP + THF-polyglutamate(n) + L-Glutamate <=> ADP + Orthophosphate + THF-polyglutamate(n+1) (R04241, EC 6.3.2.17). Catalysed by dihydrofolate synthase / folylpolyglutamate synthase: Tmar_0273.
